EMBL GEMs Mycoplasma mobile 163K: genome-scale metabolic model of Mycoplasma mobile 163K
Built automatically with CarveMe from the RefSeq genome (Machado et al. 2018, PMID 30192979).

The model has 534 reactions, 461 metabolites and 120 genes. Metabolites by compartment: cytosol 335, extracellular space 73, periplasm 53.
The model file names no subsystems; reactions are grouped by the subsystem or pathway that their identifiers have in BiGG, VMH, KEGG or MetaCyc, so a group may be only a fragment of its pathway.

Subsystems (reactions, genes):
- Glycerophospholipid metabolism: 83, 9
- Exchange and demand reactions: 73, 0
- Nucleotide Salvage Pathway: 50, 18
- Transport: 48, 13
- Cofactor and Prosthetic Group Biosynthesis: 34, 15
- Transport, Inner Membrane: 32, 2
- Alternate Carbon Metabolism: 29, 16
- Transport, extracellular: 22, 3
- Glycolysis / Gluconeogenesis: 16, 20
- Cell Envelope Biosynthesis: 15, 2
- Pentose phosphate pathway: 11, 5
- Methionine Metabolism: 8, 5
- Membrane Lipid Metabolism: 7, 0
- Folate Metabolism: 7, 3
- Transport, Outer Membrane Porin: 6, 0
- Nucleotides and nucleic acids: 5, 1
- Reactions with no subsystem: 5, 1
- Fatty acid synthesis: 5, 0
- Citric Acid Cycle: 5, 2
- Inorganic Ion Transport and Metabolism: 4, 1
- Butanoate metabolism: 3, 1
- Oxidative Phosphorylation: 3, 3
- Purine and Pyrimidine Biosynthesis: 3, 2
- Sterol Biosynthesis: 3, 0
- Amino acids and related molecules: 3, 1
- Pyruvate metabolism: 2, 2
- Nucleotide Metabolism: 2, 2
- Amino Acid Metabolism: 2, 1
- Cysteine Metabolism: 2, 2
- Alanine and Aspartate Metabolism: 2, 0
- Aromatic Compound degradation: 2, 0
- Glycerolipid Synthesis: 2, 1
- Glycine, serine and threonine metabolism: 2, 0
- Pyrimidine metabolism: 2, 2
- Energy Metabolism: 2, 1
- Glycine and Serine Metabolism: 2, 2
- Galactose metabolism: 2, 0
- Starch and sucrose metabolism: 2, 2
- Carbohydrates and related molecules: 2, 2
- Biomass and maintenance functions: 2, 3
- Gluconeogenesis: 2, 0
- Glycine, serine, alanine, and threonine metabolism: 2, 1
- Carbohydrate Metabolism: 1, 1
- Valine, leucine, and isoleucine metabolism: 1, 0
- Alternate Carbon, Butanediol Metabolism: 1, 0
- Sulfur metabolism: 1, 0
- Threonine and Lysine Metabolism: 1, 0
- Fatty Acid Metabolism: 1, 0
- Fructose and mannose metabolism: 1, 1
- Phosphate and sulfur: 1, 0
- Membrane bioenergetics: 1, 1
- One carbon pool by folate: 1, 0
- Polyprenyl Metabolism: 1, 0
- Inositol phosphate metabolism: 1, 0
- Vitamins and Cofactor Biosynthesis: 1, 0
- NAD Metabolism: 1, 0
- TCA cycle: 1, 1
- Anaplerotic Reactions: 1, 1
- Histidine metabolism: 1, 1
- Starch metabolism: 1, 1
- Glycogen and sucrose metabolism: 1, 0
- FUM transport: 1, 0

Biomass reaction Biomass reaction: 0.000215957 10-Formyltetrahydrofolate + 0.497466 L-Alanine + 0.000215957 S-Adenosyl-L-methionine + 0.286451 L-Arginine + 0.233442 L-Asparagine + 0.233442 L-Aspartate + 52.4155 ATP + 0.00504062 Calcium + 0.00504062 Chloride + 0.000557809 Coenzyme A + 9.68419e-05 Co2+ + 0.129292 CTP + 0.000686609 Cu2+ + 0.0886878 L-Cysteine + 0.0253397 DATP + 0.0261638 DCTP + 0.0261638 DGTP + 0.0253397 DTTP + 0.000215957 Flavin adenine dinucleotide oxidized + 0.00650293 Fe2+ + 0.00756142 Fe3+ + 0.254849 L-Glutamine + 0.254849 L-Glutamate + 0.59329 Glycine + 0.208303 GTP + 47.0666 H2O + 0.0917461 L-Histidine + 0.281354 L-Isoleucine + 0.189029 Potassium + 0.436303 L-Leucine + 0.332324 L-Lysine + 0.148832 L-Methionine + 0.00840103 Magnesium + 0.000215957 5,10-Methylenetetrahydrofolate + 0.000669178 Mn2+ + 9.68419e-05 Menaquinol 8 + 0.00177318 Nicotinamide adenine dinucleotide + 0.000432883 Nicotinamide adenine dinucleotide phosphate + 0.179414 L-Phenylalanine + 0.214074 L-Proline + 0.000215957 Pyridoxal 5'-phosphate + 0.000215957 Riboflavin + 0.208977 L-Serine + 0.004201 Sulfate + 0.000215957 5,6,7,8-Tetrahydrofolate + 0.000215957 Thiamine diphosphate + 0.245675 L-Threonine + 0.0550478 L-Tryptophan + 0.133541 L-Tyrosine + 0.0968419 Undecaprenyl-diphospho-N-acetylmuramoyl-(N-acetylglucosamine)-L-ala-D-glu-meso-2,6-diaminopimeloyl-D-ala-D-ala + 0.139553 UTP + 0.409798 L-Valine + 0.000330231 Zinc => 52.2462 ADP + 52.2462 H+ + 52.242 Phosphate + 0.749462 Diphosphate